TRNA-queuosine biosynthesis in Gordonia alkanivorans CGMCC 6845

Class: tRNA modification. Proteins placed by automatic annotation (unreviewed entries).

Member: tRNA-guanosine(34) preQ1 transglycosylase (EC 2.4.2.29). Genes: tgt (V525_07010, W9DGL9)
  7-aminomethyl-7-carbaguanine + guanosine(34) in tRNA = 7-aminomethyl-7-carbaguanosine(34) in tRNA + guanine [RHEA:24104]
